Organism: Clostridium thermopalmarium DSM 5974. Proteins placed by automatic annotation (unreviewed entries).

Sub-pathway: L-homoserine from L-aspartate
Step 1 of 3: aspartate kinase (EC 2.7.2.4). Genes: lysC_2 (CPAL_14890, A0A2T0ARH9), lysC_1 (CPAL_08090, A0A2T0AXE8)
  L-aspartate + ATP = 4-phospho-L-aspartate + ADP [RHEA:23776]
Step 2 of 3: aspartate-semialdehyde dehydrogenase (EC 1.2.1.11). Genes: asd (CPAL_00860, A0A2T0AZP2)
  L-aspartate 4-semialdehyde + phosphate + NADP(+) = 4-phospho-L-aspartate + NADPH + H(+) [RHEA:24284]
Step 3 of 3: homoserine dehydrogenase (EC 1.1.1.3). Genes: hom_2 (CPAL_27390, A0A2T0AJQ2), hom_1 (CPAL_11280, A0A2T0AU50)
  L-homoserine + NADP(+) = L-aspartate 4-semialdehyde + NADPH + H(+) [RHEA:15761]

Sub-pathway: L-methionine from L-homocysteine (MetH route)
Step 1 of 1: methionine synthase (EC 2.1.1.13). Genes: metH (CPAL_13290, A0A2T0ASL2)
  (6S)-5-methyl-5,6,7,8-tetrahydrofolate + L-homocysteine = (6S)-5,6,7,8-tetrahydrofolate + L-methionine [RHEA:11172]

Sub-pathway: O-acetyl-L-homoserine from L-homoserine
Step 1 of 1: homoserine O-acetyltransferase (EC 2.3.1.31). Genes: metA (CPAL_27370, A0A2T0AJN6)
  L-homoserine + acetyl-CoA = O-acetyl-L-homoserine + CoA [RHEA:13701]

Pathway: L-methionine biosynthesis via de novo pathway (amino-acid biosynthesis) in Clostridium thermopalmarium DSM 5974.
